7,8-dihydroneopterin triphosphate biosynthesis in Ruminococcus callidus ATCC 27760

Class: Cofactor biosynthesis. Proteins placed by automatic annotation (unreviewed entries).

Sub-pathway: 7,8-dihydroneopterin triphosphate from GTP
Step 1 of 1: GTP cyclohydrolase I (EC 3.5.4.16). Genes: folE (RUMCAL_03059, U2K9L0)
  GTP + H2O = 7,8-dihydroneopterin 3'-triphosphate + formate + H(+) [RHEA:17473]
